Organism: Pseudoduganella guangdongensis. Proteins placed by automatic annotation (unreviewed entries).

Member: N-acetylmuramic acid 6-phosphate etherase (EC 4.2.1.126). Genes: murQ (GTP41_03070, A0A6N9HDG0)
  N-acetyl-D-muramate 6-phosphate + H2O = N-acetyl-D-glucosamine 6-phosphate + (R)-lactate [RHEA:26410]

Pathway: N-acetylmuramate degradation (amino-sugar metabolism) in Pseudoduganella guangdongensis.
